MapMan bin: Protein biosynthesis > translation elongation > eEF2 mRNA-translocation factor activity > regulatory eEF2 diphthamide-modification > diphthamide biosynthesis protein (DPH2)
Species: Solanum tuberosum
Database: MapMan bin assignment (PLAZA 5.0)
Identifier: 17.5.2.2.2
Parent bin: Protein biosynthesis > translation elongation > eEF2 mRNA-translocation factor activity > regulatory eEF2 diphthamide-modification

Genes assigned to this bin (1):
- LOC102595478 (diphthamide biosynthesis protein 2)
